One subsystem of EMBL GEMs Actinospica robiniae DSM 44927, a genome-scale metabolic model of Actinospica robiniae DSM 44927: 112 reactions and 74 genes.
The model file names no subsystems; reactions are grouped by the subsystem or pathway that their identifiers have in BiGG, VMH, KEGG or MetaCyc, so a group may be only a fragment of its pathway.

1. 1,2 diacylglycerol transport via flipping (periplasm to cytoplasm, n-C12:0)
   1,2-Diacyl-sn-glycerol (didodecanoyl, n-C12:0) [periplasm] -> 1,2-Diacyl-sn-glycerol (didodecanoyl, n-C12:0) [cytosol]

2. 1,2 diacylglycerol transport via flipping (periplasm to cytoplasm, n-C14:0)
   1,2-Diacyl-sn-glycerol (ditetradecanoyl, n-C14:0) [periplasm] -> 1,2-Diacyl-sn-glycerol (ditetradecanoyl, n-C14:0) [cytosol]

3. 1,2 diacylglycerol transport via flipping (periplasm to cytoplasm, n-C14:1)
   1,2-Diacyl-sn-glycerol (ditetradec-7-enoyl, n-C14:1) [periplasm] -> 1,2-Diacyl-sn-glycerol (ditetradec-7-enoyl, n-C14:1) [cytosol]

4. 1,2 diacylglycerol transport via flipping (periplasm to cytoplasm, n-C16:0)
   1,2-Diacyl-sn-glycerol (dihexadecanoyl, n-C16:0) [periplasm] -> 1,2-Diacyl-sn-glycerol (dihexadecanoyl, n-C16:0) [cytosol]

5. 1,2 diacylglycerol transport via flipping (periplasm to cytoplasm, n-C16:1)
   1,2-Diacyl-sn-glycerol (dihexadec-9-enoyl, n-C16:1) [periplasm] -> 1,2-Diacyl-sn-glycerol (dihexadec-9-enoyl, n-C16:1) [cytosol]

6. 1,2 diacylglycerol transport via flipping (periplasm to cytoplasm, n-C18:0)
   1,2-Diacyl-sn-glycerol (dioctadecanoyl, n-C18:0) [periplasm] -> 1,2-Diacyl-sn-glycerol (dioctadecanoyl, n-C18:0) [cytosol]

7. 1,2 diacylglycerol transport via flipping (periplasm to cytoplasm, n-C18:1)
   1,2-Diacyl-sn-glycerol (dioctadec-11-enoyl, n-C18:1) [periplasm] -> 1,2-Diacyl-sn-glycerol (dioctadec-11-enoyl, n-C18:1) [cytosol]

8. 2-Acyl-sn-glycero-3-phosphoethanolamine (n-C12:0) transporter via facilitated diffusion (periplasm)
   2-Acyl-sn-glycero-3-phosphoethanolamine (n-C12:0) [periplasm] -> 2-Acyl-sn-glycero-3-phosphoethanolamine (n-C12:0) [cytosol]

9. 2-Acyl-sn-glycero-3-phosphoethanolamine (n-C14:0) transporter via facilitated diffusion (periplasm)
   2-Acyl-sn-glycero-3-phosphoethanolamine (n-C14:0) [periplasm] -> 2-Acyl-sn-glycero-3-phosphoethanolamine (n-C14:0) [cytosol]

10. 2-Acyl-sn-glycero-3-phosphoethanolamine (n-C14:1) transporter via facilitated diffusion (periplasm)
   2-Acyl-sn-glycero-3-phosphoethanolamine (n-C14:1) [periplasm] -> 2-Acyl-sn-glycero-3-phosphoethanolamine (n-C14:1) [cytosol]

11. 2-Acyl-sn-glycero-3-phosphoethanolamine (n-C16:0) transporter via facilitated diffusion (periplasm)
   2-Acyl-sn-glycero-3-phosphoethanolamine (n-C16:0) [periplasm] -> 2-Acyl-sn-glycero-3-phosphoethanolamine (n-C16:0) [cytosol]

12. 2-Acyl-sn-glycero-3-phosphoethanolamine (n-C16:1) transporter via facilitated diffusion (periplasm)
   2-Acyl-sn-glycero-3-phosphoethanolamine (n-C16:1) [periplasm] -> 2-Acyl-sn-glycero-3-phosphoethanolamine (n-C16:1) [cytosol]

13. 2-Acyl-sn-glycero-3-phosphoethanolamine (n-C18:0) transporter via facilitated diffusion (periplasm)
   2-Acyl-sn-glycero-3-phosphoethanolamine (n-C18:0) [periplasm] -> 2-Acyl-sn-glycero-3-phosphoethanolamine (n-C18:0) [cytosol]

14. 2-Acyl-sn-glycero-3-phosphoethanolamine (n-C18:1) transporter via facilitated diffusion (periplasm)
   2-Acyl-sn-glycero-3-phosphoethanolamine (n-C18:1) [periplasm] -> 2-Acyl-sn-glycero-3-phosphoethanolamine (n-C18:1) [cytosol]

15. 2-Acyl-sn-glycero-3-phosphoglycerol (n-C16:0) transporter via facilitated diffusion (periplasm)
   2-Acyl-sn-glycero-3-phosphoglycerol (n-C16:0) [periplasm] -> 2-Acyl-sn-glycero-3-phosphoglycerol (n-C16:0) [cytosol]

16. 2-Acyl-sn-glycero-3-phosphoglycerol (n-C16:1) transporter via facilitated diffusion (periplasm)
   2-Acyl-sn-glycero-3-phosphoglycerol (n-C16:1) [periplasm] -> 2-Acyl-sn-glycero-3-phosphoglycerol (n-C16:1) [cytosol]

17. 2-Acyl-sn-glycero-3-phosphoglycerol (n-C18:0) transporter via facilitated diffusion (periplasm)
   2-Acyl-sn-glycero-3-phosphoglycerol (n-C18:0) [periplasm] -> 2-Acyl-sn-glycero-3-phosphoglycerol (n-C18:0) [cytosol]

18. 2DHGLCNkt tpp
   H+ [periplasm] + 2-Dehydro-D-gluconate [periplasm] -> H+ [cytosol] + 2-Dehydro-D-gluconate [cytosol]

19. 4-hydroxybenzoaldehyde transport in via proton symport  (periplasm)
   H+ [periplasm] + 4-Hydroxybenzaldehyde [periplasm] -> H+ [cytosol] + 4-Hydroxybenzaldehyde [cytosol]

20. 4 hydroxyphenylacetate transport in via proton symport periplasm
   H+ [periplasm] + 4-Hydroxyphenylacetate [periplasm] -> H+ [cytosol] + 4-Hydroxyphenylacetate [cytosol]
   Genes: WP_034268091.1 or WP_034270565.1

21. 4-hydroxy-L-threonine transport
   H+ [periplasm] + 4-Hydroxy-L-threonine [periplasm] <-> 4-Hydroxy-L-threonine [cytosol] + H+ [cytosol]

22. N-Acetyl-D-glucosamine transport via PEP:Pyr PTS  (periplasm)
   Phosphoenolpyruvate [cytosol] + N-Acetyl-D-glucosamine [periplasm] -> N-Acetyl-D-glucosamine 6-phosphate [cytosol] + Pyruvate [cytosol]
   Genes: (WP_034276369.1 and WP_034276371.1) or (WP_034276371.1 and WP_051451275.1 and WP_051451276.1)

23. O-Acetyl-L-serine export via facilitated transport
   O-Acetyl-L-serine [cytosol] -> O-Acetyl-L-serine [periplasm]
   Genes: WP_084316138.1

24. Adenine transport via proton symport (reversible) (periplasm)
   Adenine [periplasm] + H+ [periplasm] <-> Adenine [cytosol] + H+ [cytosol]
   Genes: WP_034266374.1

25. D-alanyl-D-alanine (DalaDala) transport via ABC system (periplasm)
   ATP [cytosol] + H2O [cytosol] + D-Alanyl-D-alanine [periplasm] -> ADP [cytosol] + D-Alanyl-D-alanine [cytosol] + H+ [cytosol] + Phosphate [cytosol]
   Genes: WP_034268179.1 and WP_034268184.1 and WP_034268186.1 and WP_051451076.1 and WP_051451881.1

26. L-asparagine reversible transport via proton symport (periplasm)
   L-Asparagine [periplasm] + H+ [periplasm] <-> L-Asparagine [cytosol] + H+ [cytosol]
   Genes: WP_084317213.1

27. Arsenite efflux via ATP hydrolysis (periplasm), EC 3.6.3.16
   Arsenite [cytosol] + ATP [cytosol] + H2O [cytosol] -> ADP [cytosol] + H+ [cytosol] + Phosphate [cytosol] + Arsenite [periplasm]
   Genes: WP_034265478.1

28. Arsenate reversible transport via symport (periplasm)
   H+ [periplasm] + Arsenate [periplasm] <-> Arsenate [cytosol] + H+ [cytosol]
   Genes: WP_034267208.1

29. Butanesulfonate transport via ABC system (periplasm)
   ATP [cytosol] + H2O [cytosol] + Butanesulfonate [periplasm] -> ADP [cytosol] + Butanesulfonate [cytosol] + H+ [cytosol] + Phosphate [cytosol]
   Genes: (WP_034261091.1 and WP_034261095.1 and WP_051452088.1) or (WP_034262887.1 and WP_034273908.1 and WP_084316111.1) or (WP_034265211.1 and WP_034265213.1 and WP_084316410.1)

30. Butyrate transport via proton symport, reversible (periplasm)
   Butyrate (n-C4:0) [periplasm] + H+ [periplasm] <-> Butyrate (n-C4:0) [cytosol] + H+ [cytosol]

31. Benzaldehyde transport in via proton symport (periplasm)
   H+ [periplasm] + Benzaldehyde [periplasm] -> H+ [cytosol] + Benzaldehyde [cytosol]

32. Calcium transport via ABC system (periplasm), EC 3.6.3.8
   ATP [cytosol] + H2O [cytosol] + Calcium [periplasm] -> ADP [cytosol] + Calcium [cytosol] + H+ [cytosol] + Phosphate [cytosol]
   Genes: WP_034274051.1

33. Cellobiose transport via PEPPyr PTS
   Phosphoenolpyruvate [cytosol] + Cellobiose [extracellular space] -> Pyruvate [cytosol] + 6pgg c [cytosol]

34. L-Cysteinylglycine (Cys-Gly) transport via ABC system (periplasm)
   ATP [cytosol] + H2O [cytosol] + Cys-Gly [periplasm] -> ADP [cytosol] + Cys-Gly [cytosol] + H+ [cytosol] + Phosphate [cytosol]
   Genes: WP_034268179.1 and WP_034268184.1 and WP_034268186.1 and WP_051451076.1 and WP_051451881.1

35. Copper transport via ABC system (periplasm), EC 3.6.3.4
   ATP [cytosol] + H2O [cytosol] + Cu2+ [periplasm] -> ADP [cytosol] + Cu2+ [cytosol] + H+ [cytosol] + Phosphate [cytosol]
   Genes: WP_034263297.1 and WP_051451386.1 and WP_051451387.1

36. L-cysteine export via facilitated transport
   L-Cysteine [cytosol] -> L-Cysteine [periplasm]
   Genes: WP_084316138.1

37. D-lactate transport via proton symport (periplasm)
   H+ [periplasm] + D-Lactate [periplasm] <-> H+ [cytosol] + D-Lactate [cytosol]
   Genes: WP_034275668.1

38. 1-deoxy-d-xyluose transport
   H+ [periplasm] + 1-deoxy-D-xylulose [periplasm] -> 1-deoxy-D-xylulose [cytosol] + H+ [cytosol]

39. Ethanesulfonate transport via ABC system (periplasm)
   ATP [cytosol] + H2O [cytosol] + Ethanesulfonate [periplasm] -> ADP [cytosol] + Ethanesulfonate [cytosol] + H+ [cytosol] + Phosphate [cytosol]
   Genes: (WP_034261084.1 and WP_034261091.1 and WP_051452088.1) or (WP_034261091.1 and WP_034261095.1 and WP_051452088.1) or (WP_034265211.1 and WP_034265213.1 and WP_084316410.1)

40. Fatty-acid--CoA ligase (isobutanoate transport via vectoral Co-A coupling)
   ATP [cytosol] + Coenzyme A [cytosol] + H+ [periplasm] + Isobutyrate [periplasm] -> AMP [cytosol] + H+ [cytosol] + Diphosphate [cytosol] + Isobutyryl-CoA [cytosol]
   Genes: WP_034263774.1

41. Fatty-acid--CoA ligase (butanoate transport via vectoral Co-A coupling)
   ATP [cytosol] + Coenzyme A [cytosol] + Butyrate (n-C4:0) [periplasm] + H+ [periplasm] -> AMP [cytosol] + Butanoyl-CoA [cytosol] + H+ [cytosol] + Diphosphate [cytosol]
   Genes: WP_034263774.1

42. Iron (II) transport via ABC system (GTP) (periplasm)
   GTP [cytosol] + H2O [cytosol] + Fe2+ [periplasm] -> Fe2+ [cytosol] + GDP [cytosol] + H+ [cytosol] + Phosphate [cytosol]
   Genes: WP_034265396.1

43. Iron (III) transport via ABC system (GTP) (periplasm)
   GTP [cytosol] + H2O [cytosol] + Fe3+ [periplasm] -> Fe3+ [cytosol] + GDP [cytosol] + H+ [cytosol] + Phosphate [cytosol]
   Genes: WP_034265396.1

44. Enterochelin transport2 via ABC system periplasm
   ATP [cytosol] + Enterochelin [cytosol] + H2O [cytosol] -> ADP [cytosol] + H+ [cytosol] + Phosphate [cytosol] + Enterochelin [periplasm]
   Genes: WP_084315940.1

45. Enterochelin transport (secretion)
   Enterochelin [cytosol] + H+ [periplasm] -> H+ [cytosol] + Enterochelin [periplasm]
   Genes: WP_034277302.1

46. Sn-glycerol-3-phosphoglycerol transport via ABC system (periplasm)
   ATP [cytosol] + H2O [cytosol] + Glycerophosphoglycerol [periplasm] -> ADP [cytosol] + Glycerophosphoglycerol [cytosol] + H+ [cytosol] + Phosphate [cytosol]
   Genes: (WP_034260487.1 and WP_034264643.1 and WP_034275200.1 and WP_051450147.1) or (WP_034260487.1 and WP_034269217.1 and WP_034275200.1 and WP_051450147.1) or (WP_034260487.1 and WP_034274767.1 and WP_034275200.1 and WP_051450147.1)

47. L-galactonate transport via proton symport (periplasm)
   L-Galactonate [periplasm] + H+ [periplasm] -> L-Galactonate [cytosol] + H+ [cytosol]
   Genes: WP_034270565.1

48. D-galactose transport in via proton symport (periplasm)
   D-Galactose [periplasm] + H+ [periplasm] -> D-Galactose [cytosol] + H+ [cytosol]
   Genes: WP_034261167.1

49. D-glucose transport via ABC system (periplasm), EC 3.6.3.17
   ATP [cytosol] + H2O [cytosol] + D-Glucose [periplasm] -> ADP [cytosol] + D-Glucose [cytosol] + H+ [cytosol] + Phosphate [cytosol]
   Genes: WP_034260487.1 and WP_034264532.1 and WP_034264535.1 and WP_034275200.1

50. D-glucose transport in via proton symport (periplasm)
   D-Glucose [periplasm] + H+ [periplasm] -> D-Glucose [cytosol] + H+ [cytosol]
   Genes: WP_034261167.1 or WP_084316446.1

51. D-glucuronate transport via proton symport, reversible (periplasm)
   D-Glucuronate [periplasm] + H+ [periplasm] <-> D-Glucuronate [cytosol] + H+ [cytosol]
   Genes: WP_063627935.1

52. Sn-Glycerol 3-phosphate transport via ABC system (periplasm), EC 3.6.3.20
   ATP [cytosol] + H2O [cytosol] + Glycerol 3-phosphate [periplasm] -> ADP [cytosol] + Glycerol 3-phosphate [cytosol] + H+ [cytosol] + Phosphate [cytosol]
   Genes: (WP_034260487.1 and WP_034264643.1 and WP_034275200.1 and WP_051450147.1) or (WP_034260487.1 and WP_034269217.1 and WP_034275200.1 and WP_051450147.1) or (WP_034260487.1 and WP_034274767.1 and WP_034275200.1 and WP_051450147.1)

53. Glycolate transport via proton symport, reversible (periplasm)
   Glycolate [periplasm] + H+ [periplasm] <-> Glycolate [cytosol] + H+ [cytosol]
   Genes: WP_034275668.1

54. Glycerol transport via channel (periplasm)
   Glycerol [cytosol] <-> Glycerol [periplasm]
   Genes: WP_051450226.1 (can also be spontaneous)

55. H2O transport via diffusion (periplasm)
   H2O [periplasm] <-> H2O [cytosol]
   Genes: none (spontaneous)

56. Hexanoate transport via proton symport, reversible (periplasm)
   H+ [periplasm] + Hexanoate (n-C6:0) [periplasm] <-> H+ [cytosol] + Hexanoate (n-C6:0) [cytosol]

57. L-isoleucine transport via ABC system (periplasm)
   ATP [cytosol] + H2O [cytosol] + L-Isoleucine [periplasm] -> ADP [cytosol] + H+ [cytosol] + L-Isoleucine [cytosol] + Phosphate [cytosol]
   Genes: WP_034260680.1 and WP_034260686.1 and WP_034272324.1 and WP_084315879.1 and WP_084316530.1

58. L-isoleucine reversible transport via proton symport (periplasm)
   H+ [periplasm] + L-Isoleucine [periplasm] <-> H+ [cytosol] + L-Isoleucine [cytosol]

59. Isethionate transport via ABC system (periplasm)
   ATP [cytosol] + H2O [cytosol] + Isethionic acid [periplasm] -> ADP [cytosol] + H+ [cytosol] + Isethionic acid [cytosol] + Phosphate [cytosol]
   Genes: (WP_034261084.1 and WP_034261091.1 and WP_051452088.1) or (WP_034261091.1 and WP_034261095.1 and WP_051452088.1) or (WP_034262887.1 and WP_034273908.1 and WP_084316111.1) or (WP_034265211.1 and WP_034265213.1 and WP_084316410.1)

60. Lactose transport via proton aniport (periplasm)
   Lactose [cytosol] + H+ [periplasm] -> H+ [cytosol] + Lactose [periplasm]
   Genes: WP_051452587.1 or WP_084316523.1

61. L-leucine transport via ABC system (periplasm)
   ATP [cytosol] + H2O [cytosol] + L-Leucine [periplasm] -> ADP [cytosol] + H+ [cytosol] + L-Leucine [cytosol] + Phosphate [cytosol]
   Genes: WP_034260680.1 and WP_034260686.1 and WP_034272324.1 and WP_084315879.1 and WP_084316530.1

62. L-lysine transport out via proton antiport (cytoplasm to periplasm)
   L-Lysine [cytosol] + H+ [periplasm] -> H+ [cytosol] + L-Lysine [periplasm]
   Genes: WP_034262925.1 or WP_034263038.1

63. Oxaloacetate transport via proton symport 2 H  periplasm
   2 H+ [periplasm] + Oxaloacetate [periplasm] -> 2 H+ [cytosol] + Oxaloacetate [cytosol]
   Genes: WP_034263261.1

64. Phosphatidate transport via ABC system (n-C12:0, periplasm)
   ATP [cytosol] + H2O [cytosol] + 1,2-didodecanoyl-sn-glycerol 3-phosphate [cytosol] -> ADP [cytosol] + H+ [cytosol] + Phosphate [cytosol] + 1,2-didodecanoyl-sn-glycerol 3-phosphate [periplasm]
   Genes: WP_034276945.1 or WP_084316722.1

65. Phosphatidate transport via ABC system (n-C14:0, periplasm)
   ATP [cytosol] + H2O [cytosol] + 1,2-ditetradecanoyl-sn-glycerol 3-phosphate [cytosol] -> ADP [cytosol] + H+ [cytosol] + Phosphate [cytosol] + 1,2-ditetradecanoyl-sn-glycerol 3-phosphate [periplasm]
   Genes: WP_034276945.1 or WP_084316722.1

66. Phosphatidate transport via ABC system (n-C14:1, periplasm)
   ATP [cytosol] + H2O [cytosol] + 1,2-ditetradec-7-enoyl-sn-glycerol 3-phosphate [cytosol] -> ADP [cytosol] + H+ [cytosol] + Phosphate [cytosol] + 1,2-ditetradec-7-enoyl-sn-glycerol 3-phosphate [periplasm]
   Genes: WP_034276945.1 or WP_084316722.1

67. Phosphatidate transport via ABC system (n-C16:0, periplasm)
   ATP [cytosol] + H2O [cytosol] + 1,2-dihexadecanoyl-sn-glycerol 3-phosphate [cytosol] -> ADP [cytosol] + H+ [cytosol] + Phosphate [cytosol] + 1,2-dihexadecanoyl-sn-glycerol 3-phosphate [periplasm]
   Genes: WP_034276945.1 or WP_084316722.1

68. Phosphatidate transport via ABC system (n-C16:1, periplasm)
   ATP [cytosol] + H2O [cytosol] + 1,2-dihexadec-9-enoyl-sn-glycerol 3-phosphate [cytosol] -> ADP [cytosol] + H+ [cytosol] + Phosphate [cytosol] + 1,2-dihexadec-9-enoyl-sn-glycerol 3-phosphate [periplasm]
   Genes: WP_034276945.1 or WP_084316722.1

69. Phosphatidate transport via ABC system (n-C18:0, periplasm)
   ATP [cytosol] + H2O [cytosol] + 1,2-dioctadecanoyl-sn-glycerol 3-phosphate [cytosol] -> ADP [cytosol] + H+ [cytosol] + Phosphate [cytosol] + 1,2-dioctadecanoyl-sn-glycerol 3-phosphate [periplasm]
   Genes: WP_034276945.1 or WP_084316722.1

70. Phosphatidate transport via ABC system (n-C18:1, periplasm)
   ATP [cytosol] + H2O [cytosol] + 1,2-dioctadec-11-enoyl-sn-glycerol 3-phosphate [cytosol] -> ADP [cytosol] + H+ [cytosol] + Phosphate [cytosol] + 1,2-dioctadec-11-enoyl-sn-glycerol 3-phosphate [periplasm]
   Genes: WP_034276945.1 or WP_084316722.1

71. Phenylacetic acid transport via sodium symport MSF
   Sodium [periplasm] + Phenylacetic acid [periplasm] <-> Sodium [cytosol] + Phenylacetic acid [cytosol]

72. Phosphatidylethanolamine transport via ABC system (n-C12:0, periplasm)
   ATP [cytosol] + H2O [cytosol] + Phosphatidylethanolamine (didodecanoyl, n-C12:0) [cytosol] -> ADP [cytosol] + H+ [cytosol] + Phosphate [cytosol] + Phosphatidylethanolamine (didodecanoyl, n-C12:0) [periplasm]
   Genes: WP_034276945.1 or WP_084316722.1

73. Phosphatidylethanolamine transport via ABC system (n-C14:0, periplasm)
   ATP [cytosol] + H2O [cytosol] + Phosphatidylethanolamine (ditetradecanoyl, n-C14:0) [cytosol] -> ADP [cytosol] + H+ [cytosol] + Phosphate [cytosol] + Phosphatidylethanolamine (ditetradecanoyl, n-C14:0) [periplasm]
   Genes: WP_034276945.1 or WP_084316722.1

74. Phosphatidylethanolamine transport via ABC system (n-C14:1, periplasm)
   ATP [cytosol] + H2O [cytosol] + Phosphatidylethanolamine (ditetradec-7-enoyl, n-C14:1) [cytosol] -> ADP [cytosol] + H+ [cytosol] + Phosphate [cytosol] + Phosphatidylethanolamine (ditetradec-7-enoyl, n-C14:1) [periplasm]
   Genes: WP_034276945.1 or WP_084316722.1

75. Phosphatidylethanolamine transport via ABC system (n-C16:0, periplasm)
   ATP [cytosol] + H2O [cytosol] + Phosphatidylethanolamine (dihexadecanoyl, n-C16:0) [cytosol] -> ADP [cytosol] + H+ [cytosol] + Phosphate [cytosol] + Phosphatidylethanolamine (dihexadecanoyl, n-C16:0) [periplasm]
   Genes: WP_034276945.1 or WP_084316722.1

76. Phosphatidylethanolamine transport via ABC system (n-C16:1, periplasm)
   ATP [cytosol] + H2O [cytosol] + Phosphatidylethanolamine (dihexadec-9enoyl, n-C16:1) [cytosol] -> ADP [cytosol] + H+ [cytosol] + Phosphate [cytosol] + Phosphatidylethanolamine (dihexadec-9enoyl, n-C16:1) [periplasm]
   Genes: WP_034276945.1 or WP_084316722.1

77. Phosphatidylethanolamine transport via ABC system (n-C18:0, periplasm)
   ATP [cytosol] + H2O [cytosol] + Phosphatidylethanolamine (dioctadecanoyl, n-C18:0) [cytosol] -> ADP [cytosol] + H+ [cytosol] + Phosphate [cytosol] + Phosphatidylethanolamine (dioctadecanoyl, n-C18:0) [periplasm]
   Genes: WP_034276945.1 or WP_084316722.1

78. Phosphatidylethanolamine transport via ABC system (n-C18:1, periplasm)
   ATP [cytosol] + H2O [cytosol] + Phosphatidylethanolamine (dioctadec-11-enoyl, n-C18:1) [cytosol] -> ADP [cytosol] + H+ [cytosol] + Phosphate [cytosol] + Phosphatidylethanolamine (dioctadec-11-enoyl, n-C18:1) [periplasm]
   Genes: WP_034276945.1 or WP_084316722.1

79. Phosphatidylglycerol transport via ABC system (n-C16:0, periplasm)
   ATP [cytosol] + H2O [cytosol] + Phosphatidylglycerol (dihexadecanoyl, n-C16:0) [cytosol] -> ADP [cytosol] + H+ [cytosol] + Phosphate [cytosol] + Phosphatidylglycerol (dihexadecanoyl, n-C16:0) [periplasm]
   Genes: WP_034276945.1 or WP_084316722.1

80. Phosphatidylglycerol transport via ABC system (n-C16:1, periplasm)
   ATP [cytosol] + H2O [cytosol] + Phosphatidylglycerol (dihexadec-9-enoyl, n-C16:1) [cytosol] -> ADP [cytosol] + H+ [cytosol] + Phosphate [cytosol] + Phosphatidylglycerol (dihexadec-9-enoyl, n-C16:1) [periplasm]
   Genes: WP_034276945.1 or WP_084316722.1

81. Phosphatidylglycerol transport via ABC system (n-C18:0, periplasm)
   ATP [cytosol] + H2O [cytosol] + Phosphatidylglycerol (dioctadecanoyl, n-C18:0) [cytosol] -> ADP [cytosol] + H+ [cytosol] + Phosphate [cytosol] + Phosphatidylglycerol (dioctadecanoyl, n-C18:0) [periplasm]
   Genes: WP_034276945.1 or WP_084316722.1

82. Phosphatidylglycerol transport via ABC system (n-C18:1, periplasm)
   ATP [cytosol] + H2O [cytosol] + Phosphatidylglycerol (dioctadec-11-enoyl, n-C18:1) [cytosol] -> ADP [cytosol] + H+ [cytosol] + Phosphate [cytosol] + Phosphatidylglycerol (dioctadec-11-enoyl, n-C18:1) [periplasm]
   Genes: WP_034276945.1 or WP_084316722.1

83. Phosphatidylglycerophosphate transport via ABC system (n-C16:0, periplasm)
   ATP [cytosol] + H2O [cytosol] + Phosphatidylglycerophosphate (dihexadecanoyl, n-C16:0) [cytosol] -> ADP [cytosol] + H+ [cytosol] + Phosphate [cytosol] + Phosphatidylglycerophosphate (dihexadecanoyl, n-C16:0) [periplasm]
   Genes: WP_034276945.1 or WP_084316722.1

84. Phosphatidylglycerophosphate transport via ABC system (n-C18:1, periplasm)
   ATP [cytosol] + H2O [cytosol] + Phosphatidylglycerophosphate (dioctadec-11-enoyl, n-C18:1) [cytosol] -> ADP [cytosol] + H+ [cytosol] + Phosphate [cytosol] + Phosphatidylglycerophosphate (dioctadec-11-enoyl, n-C18:1) [periplasm]
   Genes: WP_034276945.1 or WP_084316722.1

85. Protoheme transport via ABC system (periplasm), EC 3.6.3.41
   ATP [cytosol] + H2O [cytosol] + Protoheme [cytosol] -> ADP [cytosol] + H+ [cytosol] + Phosphate [cytosol] + Protoheme [periplasm]

86. Inorganic diphosphatase (one proton translocation) (periplasm), EC 3.6.1.1
   H2O [cytosol] + Diphosphate [cytosol] -> 2 Phosphate [cytosol] + H+ [periplasm]
   Genes: WP_034266484.1

87. L-Prolinylglycine (Pro-Gly) transport via ABC system (periplasm)
   ATP [cytosol] + H2O [cytosol] + L-Prolinylglycine [periplasm] -> ADP [cytosol] + H+ [cytosol] + Phosphate [cytosol] + L-Prolinylglycine [cytosol]
   Genes: WP_034268179.1 and WP_034268184.1 and WP_034268186.1 and WP_051451076.1 and WP_051451881.1

88. L-proline reversible transport via proton symport (periplasm)
   H+ [periplasm] + L-Proline [periplasm] <-> H+ [cytosol] + L-Proline [cytosol]
   Genes: WP_084316167.1

89. Putrescine transport via ABC system (periplasm), EC 3.6.3.31
   ATP [cytosol] + H2O [cytosol] + Putrescine [periplasm] -> ADP [cytosol] + H+ [cytosol] + Phosphate [cytosol] + Putrescine [cytosol]
   Genes: WP_034269859.1

90. Putrescine transport in via proton symport
   H+ [periplasm] + Putrescine [periplasm] -> H+ [cytosol] + Putrescine [cytosol]
   Genes: WP_034272147.1

91. D-ribose transport via ABC system (periplasm), EC 3.6.3.17
   ATP [cytosol] + H2O [cytosol] + D-Ribose [periplasm] -> ADP [cytosol] + H+ [cytosol] + Phosphate [cytosol] + D-Ribose [cytosol]
   Genes: WP_051452232.1 or (WP_034261541.1 and WP_051450347.1 and WP_051452297.1)

92. Salmochelin S4 transport via ABC system periplasm
   ATP [cytosol] + H2O [cytosol] + Salmochelin-S4 [cytosol] -> ADP [cytosol] + H+ [cytosol] + Phosphate [cytosol] + Salmochelin-S4 [periplasm]
   Genes: WP_084315940.1

93. Salicin transport via PEPPyr  periplasm
   Phosphoenolpyruvate [cytosol] + Salicin [periplasm] -> Pyruvate [cytosol] + Salicin 6-phosphate [cytosol]

94. Sulfoacetate transport via ABC system (periplasm)
   ATP [cytosol] + H2O [cytosol] + Sulfoacetate [periplasm] -> ADP [cytosol] + H+ [cytosol] + Phosphate [cytosol] + Sulfoacetate [cytosol]
   Genes: (WP_034261091.1 and WP_034261095.1 and WP_051452088.1) or (WP_034265211.1 and WP_034265213.1 and WP_084316410.1)

95. D Tartrate facilitated transport periplasm
   D-tartrate [periplasm] <-> D-tartrate [cytosol]

96. L-threonine efflux transport via proton antiport (periplasm)
   L-Threonine [cytosol] + H+ [periplasm] -> H+ [cytosol] + L-Threonine [periplasm]
   Genes: WP_034263261.1

97. Urea transport via facilitate diffusion (periplasm)
   Urea [periplasm] <-> Urea [cytosol]
   Genes: WP_051450226.1

98. L-valine transport via ABC system (periplasm)
   ATP [cytosol] + H2O [cytosol] + L-Valine [periplasm] -> ADP [cytosol] + H+ [cytosol] + Phosphate [cytosol] + L-Valine [cytosol]
   Genes: WP_034260680.1 and WP_034260686.1 and WP_034272324.1 and WP_084315879.1 and WP_084316530.1

99. L-valine reversible transport via proton symport (periplasm)
   H+ [periplasm] + L-Valine [periplasm] <-> H+ [cytosol] + L-Valine [cytosol]

100. Vanillinproton symport transport
   H+ [periplasm] + Vanillin [periplasm] <-> H+ [cytosol] + Vanillin [cytosol]

101. 4-aminobutyrate transport in via proton symport (periplasm)
   4-Aminobutanoate [periplasm] + H+ [periplasm] -> 4-Aminobutanoate [cytosol] + H+ [cytosol]
   Genes: WP_051451733.1

102. 4-aminobutyrate/glutamate antiport (periplasm)
   4-Aminobutanoate [cytosol] + L-Glutamate [periplasm] <-> L-Glutamate [cytosol] + 4-Aminobutanoate [periplasm]

103. L-arabinose transport via proton symport (periplasm)
   L-Arabinose [periplasm] + H+ [periplasm] <-> L-Arabinose [cytosol] + H+ [cytosol]
   Genes: WP_051451012.1

104. L-arabinose transport via proton antiport (periplasm)
   L-Arabinose [cytosol] + H+ [periplasm] -> H+ [cytosol] + L-Arabinose [periplasm]
   Genes: WP_084316523.1

105. Arginine/agmatine antiport (periplasm)
   Agmatine [cytosol] + L-Arginine [periplasm] <-> L-Arginine [cytosol] + Agmatine [periplasm]

106. L-arginine transport out via proton antiport (cytoplasm to periplasm)
   L-Arginine [cytosol] + H+ [periplasm] -> H+ [cytosol] + L-Arginine [periplasm]
   Genes: WP_034262925.1

107. D-arabinose transport via proton symport (periplasm)
   H+ [periplasm] + D Arabinose [periplasm] -> H+ [cytosol] + D Arabinose [cytosol]
   Genes: WP_051451012.1

108. D-arabinose transport via proton antiport (periplasm)
   H+ [periplasm] + D Arabinose [cytosol] -> H+ [cytosol] + D Arabinose [periplasm]
   Genes: WP_034263520.1 or WP_084316523.1

109. Glutathione export via ABC system (cytoplasm to periplasm)
   ATP [cytosol] + Reduced glutathione [cytosol] + H2O [cytosol] -> ADP [cytosol] + H+ [cytosol] + Phosphate [cytosol] + Reduced glutathione [periplasm]
   Genes: WP_051451728.1

110. Reduced glutathione via ABC system (periplasm)
   ATP [cytosol] + H2O [cytosol] + Reduced glutathione [periplasm] -> ADP [cytosol] + Reduced glutathione [cytosol] + H+ [cytosol] + Phosphate [cytosol]
   Genes: (WP_034265046.1 and WP_034265050.1 and WP_034268179.1 and WP_051451076.1) or (WP_034265046.1 and WP_034268179.1 and WP_034272899.1 and WP_051451076.1)

111. Melibiose transport in via symport (periplasm)
   H+ [periplasm] + Melibiose [periplasm] -> H+ [cytosol] + Melibiose [cytosol]

112. Melibiose transport in via antiport (periplasm)
   Melibiose [cytosol] + H+ [periplasm] -> H+ [cytosol] + Melibiose [periplasm]
   Genes: WP_084316523.1

Subsystem: Transport, Inner Membrane